A KEGG organism pathway
Organism: Haloarcula sp. JP-L23 (Prokaryotes > Archaea > Methanobacteriota > Haloarcula)
Genes are placed on KEGG's reference pathway by orthology. The organism may not use every step.

## Reactions
D-Mannose 6-phosphate <=> D-Mannose 1-phosphate (R01818, EC 5.4.2.8). Catalysed by phosphomannomutase / phosphoglucomutase: glmM (G9465_03455).
GDP-4-dehydro-6-deoxy-D-mannose => GDP-L-fucose. GDP-L-fucose + NADP+ <=> GDP-4-dehydro-6-deoxy-D-mannose + NADPH + H+ (R05692, EC 1.1.1.271). Catalysed by GDP-L-fucose synthase: G9465_00180.
D-Fructose => D-Fructose 6-phosphate. ATP + D-Fructose <=> ADP + D-Fructose 6-phosphate (R00760, EC 2.7.1.4). Catalysed by fructokinase: G9465_11065.
D-Fructose 1,6-bisphosphate => D-Fructose 6-phosphate. D-Fructose 1,6-bisphosphate + H2O <=> D-Fructose 6-phosphate + Orthophosphate (R00762, EC 3.1.3.11). Catalysed by fructose 1,6-bisphosphate aldolase/phosphatase: G9465_06695; fructose-1,6-bisphosphatase I: G9465_08990, G9465_13735.
D-Fructose 1,6-bisphosphate <=> D-Glyceraldehyde 3-phosphate. D-Fructose 1,6-bisphosphate <=> Glycerone phosphate + D-Glyceraldehyde 3-phosphate (R01068, EC 4.1.2.13). Catalysed by fructose 1,6-bisphosphate aldolase/phosphatase: G9465_06695; fructose-bisphosphate aldolase, class I: G9465_13160; fructose-bisphosphate aldolase / 2-amino-3,7-dideoxy-D-threo-hept-6-ulosonate synthase: G9465_07475.
D-Glyceraldehyde 3-phosphate <=> Glycerone phosphate (R01015, EC 5.3.1.1). Catalysed by triosephosphate isomerase (TIM): tpiA (G9465_12115).
D-Fructose => D-Fructose 1-phosphate. ATP + D-Fructose <=> ADP + D-Fructose 1-phosphate (R00866, EC 2.7.1.3). Catalysed by ketohexokinase: G9465_13165.
D-Fructose 1-phosphate <=> Glycerone phosphate + D-Glyceraldehyde (R02568, EC 4.1.2.13). Catalysed by fructose 1,6-bisphosphate aldolase/phosphatase: G9465_06695; fructose-bisphosphate aldolase, class I: G9465_13160; fructose-bisphosphate aldolase / 2-amino-3,7-dideoxy-D-threo-hept-6-ulosonate synthase: G9465_07475.
D-Fructose 1-phosphate => D-Fructose 1,6-bisphosphate. ATP + D-Fructose 1-phosphate <=> ADP + D-Fructose 1,6-bisphosphate (R13203, EC 2.7.1.56). Catalysed by 1-phosphofructokinase: G9465_13170.
D-Fructose => D-Fructose 1-phosphate. Protein N(pi)-phospho-L-histidine + D-Fructose <=> Protein histidine + D-Fructose 1-phosphate (R03232, EC 2.7.1.202). Catalysed by fructose PTS system EIIA component: G9465_18885; fructose PTS system EIIB component: G9465_18900; fructose PTS system EIIBC or EIIC component: G9465_18880.
L-Rhamnulose => L-Rhamnulose 1-phosphate. ATP + L-Rhamnulose <=> ADP + L-Rhamnulose 1-phosphate (R03014, EC 2.7.1.5). Catalysed by rhamnulokinase: G9465_06280.
D-Sorbitol <=> D-Fructose. D-Sorbitol + NAD+ <=> D-Fructose + NADH + H+ (R00875, EC 1.1.1.14). Catalysed by L-iditol 2-dehydrogenase: G9465_01155, G9465_06295, G9465_18805, G9465_19225, G9465_21025, G9465_23995, G9465_06245.
Mannitol <=> D-Fructose. Mannitol + NAD+ <=> D-Fructose + NADH + H+ (R00868, EC 1.1.1.67). Catalysed by mannitol 2-dehydrogenase: G9465_06245.

## Other genes on the map
G9465_03060: AGE family epimerase/isomerase [K29027; EC 5.3.1.7]

## Compounds on the reference map, across all species
D-Fructose 6-phosphate; D-Fructose; GDP-mannose; Glycerone phosphate; D-Glyceraldehyde 3-phosphate; D-Mannose; (S)-Lactate; L-Sorbose; alpha-D-Glucose; D-Mannose 6-phosphate; GDP-L-fucose; D-Fructose 1,6-bisphosphate; Mannitol; (S)-Lactaldehyde; Mannan; L-Rhamnose; D-Glyceraldehyde; D-Mannose 1-phosphate; D-Mannitol 1-phosphate; beta-D-Fructose 2,6-bisphosphate; D-Sorbitol; L-Rhamnulose; GDP-D-mannuronate; L-Fucose; D-Fructose 1-phosphate; Sorbitol 6-phosphate; L-Fuculose 1-phosphate; L-Rhamnulose 1-phosphate; GDP-4-dehydro-6-deoxy-D-mannose; Fructan; D-Allose; L-Fuconate; L-Fuculose; (Alginate)n; L-Rhamnonate; L-Rhamnofuranose; 1,4-beta-D-Mannan; Sorbose 1-phosphate; D-Allose 6-phosphate; GDP-6-deoxy-D-talose; L-Fucose 1-phosphate; L-Rhamnono-1,4-lactone; GDP-6-deoxy-D-mannose; beta-D-Fructose 2-phosphate; 2-Dehydro-3-deoxy-L-fuconate; 2-Dehydro-3-deoxy-L-rhamnonate; (beta-D-Mannuronate)n; Oligouronide with 4-deoxy-alpha-L-erythro-hex-4-enopyranuronosyl group; ADP-mannose; 2-(alpha-D-Mannosyl)-3-phosphoglycerate; 2-O-(alpha-D-Mannosyl)-D-glycerate; L-Fucono-1,5-lactone; D-Allulose 6-phosphate; 2,4-Diketo-3-deoxy-L-fuconate; beta-L-Fucopyranose

Name of this pathway: Fructose and mannose metabolism - Haloarcula sp. JP-L23
KEGG pathway halj00051
Class: Metabolism > Carbohydrate metabolism

## Related pathways
Glycolysis / Gluconeogenesis; Galactose metabolism; Ascorbate and aldarate metabolism; Amino sugar and nucleotide sugar metabolism; Pyruvate metabolism
